triclosan resistance

Organism: Rhodobacter sphaeroides 2.4.1
Source: GCF_000012905Cyc 28.1 (computationally predicted pathway/genome database)

Identifier: PWY-7096
Pathway class: Antibiotic Resistance
Evidence: computational

Reactions in order:
1. a 2,3,4-saturated fatty acyl-[acp] + NAD+ => a trans-2-enoyl-[acyl-carrier protein] + NADH + H+ (EC 1.3.1; RXN-17126)
   enzyme: Enoyl-(acyl-carrier-protein) reductase (NADH), encoded by RSP_1256, fabI (RSP_3176), fabI1 (RSP_2344)

Genes (3): RSP_1256, fabI, fabI1
